# Protein homeostasis > proteolysis > metallopeptidase activities > aminopeptidase activities

Organism: Gossypium hirsutum
Source: MapMan bin assignment (PLAZA 5.0)

Protein homeostasis > proteolysis > metallopeptidase activities > aminopeptidase activities > M24-class methionyl aminopeptidase (MAP1) (6):
Gohir.D12G104200, Gohir.D11G197800, Gohir.A12G169900, Gohir.A11G191000, Gohir.A12G101300, Gohir.D12G173200

Protein homeostasis > proteolysis > metallopeptidase activities > aminopeptidase activities > M24-class methionyl aminopeptidase (MAP2) (2):
Gohir.A11G154800, Gohir.D11G161700

Protein homeostasis > proteolysis > metallopeptidase activities > aminopeptidase activities > M17-class leucyl aminopeptidase (LAP) (7):
- Gohir.A06G097600
- Gohir.A07G027000
- Gohir.A13G184000
- Gohir.D03G113575
- Gohir.D06G098300
- Gohir.D07G031000
- Gohir.D13G190100

Protein homeostasis > proteolysis > metallopeptidase activities > aminopeptidase activities > M18-class aspartyl aminopeptidase (DAP) (6):
- Gohir.A03G062000
- Gohir.A08G244100
- Gohir.A13G010800
- Gohir.D03G104000
- Gohir.D08G265000
- Gohir.D13G011500

Protein homeostasis > proteolysis > metallopeptidase activities > aminopeptidase activities > M1-class neutral/aromatic-hydroxyl amino acid aminopeptidase (13):
Gohir.A03G018800 Gohir.A05G137101 Gohir.A05G137201 Gohir.A07G021300 Gohir.A08G183600 Gohir.A13G021200 Gohir.A13G187800 Gohir.D03G150100 Gohir.D05G139100 Gohir.D07G021000 Gohir.D08G202250 Gohir.D13G021700 Gohir.D13G194700

Protein homeostasis > proteolysis > metallopeptidase activities > aminopeptidase activities > M20-class IAA-amino acid hydrolase (16):
- Gohir.D10G064400
- Gohir.A06G045400
- Gohir.D04G096100
- Gohir.D04G000500
- Gohir.D05G237901
- Gohir.A05G027600
- Gohir.A06G070100
- Gohir.D04G000015
- Gohir.A10G062700
- Gohir.A05G235600
- Gohir.A04G060000
- Gohir.D06G068700
- Gohir.D06G045900
- Gohir.D04G138400
- Gohir.A04G098900
- Gohir.D05G029400

Identifier: 19.4.5.6
Parent bin: Protein homeostasis > proteolysis > metallopeptidase activities
Child terms with annotated genes: Protein homeostasis > proteolysis > metallopeptidase activities > aminopeptidase activities > M24-class methionyl aminopeptidase (MAP1) (6); Protein homeostasis > proteolysis > metallopeptidase activities > aminopeptidase activities > M24-class methionyl aminopeptidase (MAP2) (2); Protein homeostasis > proteolysis > metallopeptidase activities > aminopeptidase activities > M17-class leucyl aminopeptidase (LAP) (7); Protein homeostasis > proteolysis > metallopeptidase activities > aminopeptidase activities > M18-class aspartyl aminopeptidase (DAP) (6); Protein homeostasis > proteolysis > metallopeptidase activities > aminopeptidase activities > M1-class neutral/aromatic-hydroxyl amino acid aminopeptidase (13); Protein homeostasis > proteolysis > metallopeptidase activities > aminopeptidase activities > M20-class IAA-amino acid hydrolase (16)
